Oxidoreductases: acting on CH or CH2 groups (EC 1.17) in the metabolic network rhea_CLOAB of Clostridium acetobutylicum (strain ATCC 824 / DSM 792 / JCM 1419 / IAM 19013 / LMG 5710 / NBRC 13948 / NRRL B-527 / VKM B-1787 / 2291 / W)

- 4-hydroxy-tetrahydrodipicolinate reductase: (2S,4S)-4-hydroxy-2,3,4,5-tetrahydrodipicolinate + NADH + H(+) <=> NAD(+) + (S)-2,3,4,5-tetrahydrodipicolinate + H2O [generic compartment 1]. Genes: CA_C2379. EC 1.17.1.8
- 4-hydroxy-tetrahydrodipicolinate reductase: (2S,4S)-4-hydroxy-2,3,4,5-tetrahydrodipicolinate + NADPH + H(+) <=> NADP(+) + (S)-2,3,4,5-tetrahydrodipicolinate + H2O [generic compartment 1]. Genes: CA_C2379. EC 1.17.1.8
- 4-hydroxy-3-methylbut-2-enyl diphosphate reductase: 2 oxidized [2Fe-2S]-[ferredoxin] + isopentenyl diphosphate + H2O <=> 2 reduced [2Fe-2S]-[ferredoxin] + (2E)-4-hydroxy-3-methylbut-2-enyl diphosphate [generic compartment 1]. Genes: CA_C1847. EC 1.17.7.4
- 4-hydroxy-3-methylbut-2-enyl diphosphate reductase: 2 oxidized [2Fe-2S]-[ferredoxin] + dimethylallyl diphosphate + H2O <=> 2 reduced [2Fe-2S]-[ferredoxin] + (2E)-4-hydroxy-3-methylbut-2-enyl diphosphate [generic compartment 1]. Genes: CA_C1847. EC 1.17.7.4
- (E)-4-hydroxy-3-methylbut-2-enyl-diphosphate synthase (flavodoxin): reduced [flavodoxin] + 2-C-methyl-D-erythritol 2,4-cyclic diphosphate <=> oxidized [flavodoxin] + (2E)-4-hydroxy-3-methylbut-2-enyl diphosphate + H2O [generic compartment 1]. Genes: CA_C1797. EC 1.17.7.3
